Organism: Cupriavidus cauae. Proteins placed by automatic annotation (unreviewed entries).

Sub-pathway: L-tryptophan from chorismate
Step 1 of 5: anthranilate synthase (EC 4.1.3.27). Genes: trpE (F1599_06310, A0A5M8B3W0)
  chorismate + L-glutamine = anthranilate + pyruvate + L-glutamate + H(+) [RHEA:21732]
Step 2 of 5: anthranilate phosphoribosyltransferase (EC 2.4.2.18). Genes: trpD (F1599_06340, A0A5M8B1U1)
  N-(5-phospho-beta-D-ribosyl)anthranilate + diphosphate = 5-phospho-alpha-D-ribose 1-diphosphate + anthranilate [RHEA:11768]
Step 3 of 5: phosphoribosylanthranilate isomerase (EC 5.3.1.24). Genes: trpF (F1599_14845, A0A5M8AKR7)
  N-(5-phospho-beta-D-ribosyl)anthranilate = 1-(2-carboxyphenylamino)-1-deoxy-D-ribulose 5-phosphate [RHEA:21540]
Step 4 of 5: indole-3-glycerol-phosphate synthase (EC 4.1.1.48). Genes: trpC (F1599_06345, A0A5M8B2C9)
  1-(2-carboxyphenylamino)-1-deoxy-D-ribulose 5-phosphate + H(+) = (1S,2R)-1-C-(indol-3-yl)glycerol 3-phosphate + CO2 + H2O [RHEA:23476]
Step 5 of 5: tryptophan synthase (EC 4.2.1.20). Genes: trpB (F1599_14850, A0A5M8AJ35), trpA (F1599_14860, A0A5M8APV3)
  (1S,2R)-1-C-(indol-3-yl)glycerol 3-phosphate + L-serine = D-glyceraldehyde 3-phosphate + L-tryptophan + H2O [RHEA:10532]

Pathway: L-tryptophan biosynthesis (amino-acid biosynthesis) in Cupriavidus cauae.
